Coenzyme A biosynthesis in Legionella quinlivanii

Class: Cofactor biosynthesis. Proteins placed by automatic annotation (unreviewed entries).

Sub-pathway: CoA from (R)-pantothenate
Step 1 of 5: pantothenate kinase (EC 2.7.1.33). Genes: coaX (Lqui_1958, A0A0W0XXL7)
  (R)-pantothenate + ATP = (R)-4'-phosphopantothenate + ADP + H(+) [RHEA:16373]
Step 3 of 5: phosphopantothenoylcysteine decarboxylase (EC 4.1.1.36); phosphopantothenate--cysteine ligase (CTP) (EC 6.3.2.5). Genes: coaBC (Lqui_1925, A0A0W0XZ80)
  N-[(R)-4-phosphopantothenoyl]-L-cysteine + H(+) = (R)-4'-phosphopantetheine + CO2 [RHEA:16793]
  (R)-4'-phosphopantothenate + L-cysteine + CTP = N-[(R)-4-phosphopantothenoyl]-L-cysteine + CMP + diphosphate + H(+) [RHEA:19397]
Step 4 of 5: pantetheine-phosphate adenylyltransferase (EC 2.7.7.3). Genes: coaD (Lqui_1125, A0A0W0Y5R6)
  (R)-4'-phosphopantetheine + ATP + H(+) = 3'-dephospho-CoA + diphosphate [RHEA:19801]
Step 5 of 5: dephospho-CoA kinase (EC 2.7.1.24). Genes: coaE (Lqui_0394, A0A0W0Y4N6)
  3'-dephospho-CoA + ATP = ADP + CoA + H(+) [RHEA:18245]
